One subsystem of AGORA2 Parabacteroides distasonis ERR2221129, a genome-scale metabolic model of Parabacteroides distasonis ERR2221129, version 2.01: 9 reactions and 14 genes.
Reactions are grouped by the subsystem they have in other AGORA2 strains.

1. Alanine dehydrogenase (EC 1.4.1.1)
   L-alanine + H2O + NAD+ <-> H+ + NADH + Ammonium + Pyruvate  (cytoplasm)
   Genes: ERR2221129.contigs.RAST.CDS.1007 or ERR2221129.contigs.RAST.CDS.1104

2. Alanine Racemase, EC 5.1.1.1
   L-alanine <-> D-alanine  (cytoplasm)
   Genes: ERR2221129.contigs.RAST.CDS.4051

3. D-alanine--D-alanine ligase (EC 6.3.2.4)
   2 D-alanine + ATP -> ADP + D-Alanyl-D-alanine + H+ + phosphate  (cytoplasm)

4. Argininosuccinate Synthase, EC 6.3.4.5
   L-aspartate + ATP + L-citrulline -> AMP + N(omega)-(L-Arginino)succinate + H+ + Diphosphate  (cytoplasm)
   Genes: ERR2221129.contigs.RAST.CDS.4495

5. Argininosuccinate Lyase, EC 4.3.2.1
   N(omega)-(L-Arginino)succinate <-> L-arginine + Fumarate  (cytoplasm)
   Genes: ERR2221129.contigs.RAST.CDS.4656

6. Asparagine Synthase (Glutamine-Hydrolysing), EC 6.3.5.4
   L-aspartate + ATP + L-glutamine + H2O -> AMP + L-asparagine + L-glutamate + H+ + Diphosphate  (cytoplasm)
   Genes: ERR2221129.contigs.RAST.CDS.3463

7. Aspartate Transaminase, EC 2.6.1.1
   2-Oxoglutarate + L-aspartate <-> L-glutamate + Oxaloacetate  (cytoplasm)
   Genes: ERR2221129.contigs.RAST.CDS.3672 or ERR2221129.contigs.RAST.CDS.4163 or ERR2221129.contigs.RAST.CDS.4417 or ERR2221129.contigs.RAST.CDS.3747 or ERR2221129.contigs.RAST.CDS.3705 or ERR2221129.contigs.RAST.CDS.612

8. asparagine synthetase, EC 6.3.1.1
   L-aspartate + ATP + Ammonium -> AMP + L-asparagine + H+ + Diphosphate  (cytoplasm)
   Genes: ERR2221129.contigs.RAST.CDS.4681

9. L-aspartase, EC 4.3.1.1
   L-aspartate -> Fumarate + Ammonium  (cytoplasm)
   Genes: ERR2221129.contigs.RAST.CDS.2214

Subsystem: Alanine and aspartate metabolism